D-alanine biosynthesis in Komagataeibacter xylinus

Class: Amino-acid biosynthesis. Proteins placed by automatic annotation (unreviewed entries).

Sub-pathway: D-alanine from L-alanine
Step 1 of 1: alanine racemase (EC 5.1.1.1). Genes: alr (CFR75_02880, A0A318PSG6)
  L-alanine = D-alanine [RHEA:20249]
